# CHIME syndrome

Organism: Mus musculus
Source: Rat Genome Database disease ontology annotations
Evidence codes: ISO sequence orthology

A syndrome characterized by colobomas, congenital heart defects, migratory ichthyosiform dermatosis, intellectual disability, and ear anomalies that has material basis in homozygous or compound heterozygous mutation in the PIGL gene on chromosome 17p11.2.

Genes annotated directly (1):
- Pigl (phosphatidylinositol glycan anchor biosynthesis, class L): ISO from CTD; ISO from OMIM; ISO from ClinVar PMID:11438011; 1 more

Identifier: DOID:0112152
Synonyms: CHIME; coloboma, congenital heart disease, ichthyosiform dermatosis, impaired intellectual development, and ear anomalies syndrome; coloboma, congenital heart disease, ichthyosiform dermatosis, intellectual disability, and ear anomalies (CHIME) syndrome; coloboma-congenital heart disease-ichthyosiform dermatosis-intellectual disability-ear anomalies syndrome; coloboma, congenital heart disease, ichthyosiform dermatosis, mental retardation, and ear anomalies syndrome; congenital disorder of glycosylation due to PIGL deficiency
Parent terms: is a autosomal recessive disease; is a intellectual disability; is a coloboma; is a congenital heart disease; is a ichthyosis; is a Neurocutaneous Syndromes; is a Conductive Hearing Loss
